A KEGG organism pathway
Organism: Eublepharis macularius (Leopard gecko) (Eukaryotes > Animals > Reptiles > Squamata)
Genes are placed on KEGG's reference pathway by orthology. The organism may not use every step.

Reactions
  1-Methylxanthine => 1-Methyluric acid. 1-Methylxanthine + H2O + Oxygen <=> 1-Methyluric acid + Hydrogen peroxide (R07942, EC 1.17.3.2). Catalysed by xanthine dehydrogenase/oxidase: XDH (129329656).
  1,3,7-Trimethyluric acid => 3,6,8-Trimethylallantoin. 1,3,7-Trimethyluric acid + Oxygen + 2 H2O <=> 3,6,8-Trimethylallantoin + CO2 + Hydrogen peroxide (R07981, EC 1.7.3.3). Catalysed by urate oxidase: 129330339.
  1,7-Dimethylxanthine <=> 5-Acetylamino-6-formylamino-3-methyluracil (R07940, EC 2.3.1.5). Catalysed by arylamine N-acetyltransferase: 129344101, 129344172, 129344230.
  1,7-Dimethylxanthine => 1,7-Dimethyluric acid. 1,7-Dimethylxanthine + Oxygen + H2O <=> 1,7-Dimethyluric acid + Hydrogen peroxide (R07977, EC 1.17.3.2). Catalysed by xanthine dehydrogenase/oxidase: XDH.
  Theobromine => 3,7-Dimethyluric acid. Theobromine + H2O + Oxygen <=> 3,7-Dimethyluric acid + Hydrogen peroxide (R07978, EC 1.17.3.2). Catalysed by xanthine dehydrogenase/oxidase: XDH.
  7-Methylxanthine => 7-Methyluric acid. 7-Methylxanthine + Oxygen + H2O <=> 7-Methyluric acid + Hydrogen peroxide (R07979, EC 1.17.3.2). Catalysed by xanthine dehydrogenase/oxidase: XDH.

The pathway described above: Caffeine metabolism - Eublepharis macularius (Leopard gecko)
KEGG pathway emc00232
Class: Metabolism > Biosynthesis of other secondary metabolites
